Pathway: Phosphonate and phosphinate metabolism - Coenobita brevimanus (land hermit crab)
KEGG pathway cbrm00440
Organism: Coenobita brevimanus (land hermit crab)
The steps and any description are KEGG's general ones. This genome's genes are matched to them by orthology.
Only part of this genome's gene assignments is listed here.
Class: Metabolism > Metabolism of other amino acids

[Reactions]
- 2-Aminoethylphosphonate => CMP-2-aminoethylphosphonate. CTP + 2-Aminoethylphosphonate <=> Diphosphate + CMP-2-aminoethylphosphonate (R04247, EC 2.7.7.14). Catalysed by ethanolamine-phosphate cytidylyltransferase: Pect (145399632).
- N-Trimethyl-2-aminoethylphosphonate => CMP-N-trimethyl-2-aminoethylphosphonate. CTP + N-Trimethyl-2-aminoethylphosphonate <=> Diphosphate + CMP-N-trimethyl-2-aminoethylphosphonate (R02590, EC 2.7.7.15). Catalysed by choline-phosphate cytidylyltransferase: 145398143.
